UDP-N-acetyl-alpha-D-glucosamine biosynthesis in Frateuria terrea

Class: Nucleotide-sugar biosynthesis. Proteins placed by automatic annotation (unreviewed entries).

Sub-pathway: UDP-N-acetyl-alpha-D-glucosamine from N-acetyl-alpha-D-glucosamine 1-phosphate
Step 1 of 1: UDP-N-acetylglucosamine diphosphorylase (EC 2.7.7.23); glucosamine-1-phosphate N-acetyltransferase (EC 2.3.1.157). Genes: glmU (SAMN04487997_1370, A0A1H6SMT5)
  N-acetyl-alpha-D-glucosamine 1-phosphate + UTP + H(+) = UDP-N-acetyl-alpha-D-glucosamine + diphosphate [RHEA:13509]
  alpha-D-glucosamine 1-phosphate + acetyl-CoA = N-acetyl-alpha-D-glucosamine 1-phosphate + CoA + H(+) [RHEA:13725]
